# Lysine biosynthesis - Sulfurospirillum sp. 1612
KEGG pathway sulu00300
Organism: Sulfurospirillum sp. 1612 (Prokaryotes > Bacteria > Campylobacterota > Sulfurospirillum)
Projected from a reference pathway through KEGG orthologs, so not all of it need apply to this organism.
Only part of this genome's gene assignments is listed here.
Class: Metabolism > Amino acid metabolism

Lysine biosynthesis, succinyl-DAP pathway, aspartate => lysine (module M00016, complete in this genome)
(1) L-Aspartate => 4-Phospho-L-aspartate. ATP + L-Aspartate <=> ADP + 4-Phospho-L-aspartate (R00480, EC 2.7.2.4). Catalysed by aspartate kinase: SFB89_05150.
(2) 4-Phospho-L-aspartate => L-Aspartate 4-semialdehyde. Reaction R02291.
(3) L-Aspartate 4-semialdehyde => (2S,4S)-4-Hydroxy-2,3,4,5-tetrahydrodipicolinate. L-Aspartate 4-semialdehyde + Pyruvate <=> (2S,4S)-4-Hydroxy-2,3,4,5-tetrahydrodipicolinate + H2O (R10147, EC 4.3.3.7). Catalysed by 4-hydroxy-tetrahydrodipicolinate synthase: dapA (SFB89_05670).
(4) (2S,4S)-4-Hydroxy-2,3,4,5-tetrahydrodipicolinate => 2,3,4,5-Tetrahydrodipicolinate. 2,3,4,5-Tetrahydrodipicolinate + NAD+ + H2O <=> (2S,4S)-4-Hydroxy-2,3,4,5-tetrahydrodipicolinate + NADH + H+ (R04198, EC 1.17.1.8). Catalysed by 4-hydroxy-tetrahydrodipicolinate reductase: dapB (SFB89_01460). Alternatively: 2,3,4,5-Tetrahydrodipicolinate + NADP+ + H2O <=> (2S,4S)-4-Hydroxy-2,3,4,5-tetrahydrodipicolinate + NADPH + H+ (R04199, EC 1.17.1.8). Catalysed by 4-hydroxy-tetrahydrodipicolinate reductase: dapB.
(5) 2,3,4,5-Tetrahydrodipicolinate => N-Succinyl-2-L-amino-6-oxoheptanedioate. Succinyl-CoA + 2,3,4,5-Tetrahydrodipicolinate + H2O <=> CoA + N-Succinyl-2-L-amino-6-oxoheptanedioate (R04365, EC 2.3.1.117). Catalysed by 2,3,4,5-tetrahydropyridine-2,6-dicarboxylate N-succinyltransferase: SFB89_09285.
(6) N-Succinyl-2-L-amino-6-oxoheptanedioate <=> N-Succinyl-LL-2,6-diaminoheptanedioate. N-Succinyl-LL-2,6-diaminoheptanedioate + 2-Oxoglutarate <=> N-Succinyl-2-L-amino-6-oxoheptanedioate + L-Glutamate (R04475, EC 2.6.1.17). Catalysed by acetylornithine/N-succinyldiaminopimelate aminotransferase: SFB89_06510.
(7) N-Succinyl-LL-2,6-diaminoheptanedioate => LL-2,6-Diaminoheptanedioate. N-Succinyl-LL-2,6-diaminoheptanedioate + H2O <=> Succinate + LL-2,6-Diaminoheptanedioate (R02734, EC 3.5.1.18). Catalysed by succinyl-diaminopimelate desuccinylase: dapE (SFB89_03305).
(8) LL-2,6-Diaminoheptanedioate <=> meso-2,6-Diaminoheptanedioate (R02735, EC 5.1.1.7). Catalysed by diaminopimelate epimerase: dapF (SFB89_00335).
(9) meso-2,6-Diaminoheptanedioate => L-Lysine. meso-2,6-Diaminoheptanedioate <=> L-Lysine + CO2 (R00451, EC 4.1.1.20). Catalysed by diaminopimelate decarboxylase: lysA (SFB89_01930).

Further reactions
* 2-Oxoadipate <=> L-2-Aminoadipate. L-2-Aminoadipate + 2-Oxoglutarate <=> 2-Oxoadipate + L-Glutamate (R01939, EC 2.6.1.39). Catalysed by 2-aminoadipate transaminase: SFB89_10145.
* meso-2,6-Diaminoheptanedioate => UDP-N-acetylmuramoyl-L-alanyl-gamma-D-glutamyl-meso-2,6-diaminopimelate. ATP + UDP-N-acetylmuramoyl-L-alanyl-D-glutamate + meso-2,6-Diaminoheptanedioate <=> ADP + Orthophosphate + UDP-N-acetylmuramoyl-L-alanyl-gamma-D-glutamyl-meso-2,6-diaminopimelate (R02788, EC 6.3.2.13). Catalysed by UDP-N-acetylmuramoyl-L-alanyl-D-glutamate--2,6-diaminopimelate ligase: SFB89_10450.
* UDP-N-acetylmuramoyl-L-alanyl-gamma-D-glutamyl-meso-2,6-diaminopimelate => UDP-N-acetylmuramoyl-L-alanyl-D-glutamyl-6-carboxy-L-lysyl-D-alanyl-D-alanine. ATP + UDP-N-acetylmuramoyl-L-alanyl-gamma-D-glutamyl-meso-2,6-diaminopimelate + D-Alanyl-D-alanine <=> ADP + Orthophosphate + UDP-N-acetylmuramoyl-L-alanyl-D-glutamyl-6-carboxy-L-lysyl-D-alanyl-D-alanine (R04617, EC 6.3.2.10). Catalysed by UDP-N-acetylmuramoyl-tripeptide--D-alanyl-D-alanine ligase: murF (SFB89_05725).

Modules complete in this genome
* Lysine biosynthesis, succinyl-DAP pathway, aspartate => lysine (M00016)
